alpha-Linolenic acid metabolism - Priestia megaterium QM B1551
KEGG pathway bmq00592
Organism: Priestia megaterium QM B1551 (Prokaryotes > Bacteria > Bacilli > Priestia)
The steps and any description are KEGG's general ones. This genome's genes are matched to them by orthology.
Class: Metabolism > Lipid metabolism

Reactions
* 3-Oxo-OPC8-CoA => OPC6-CoA. OPC6-CoA + Acetyl-CoA <=> CoA + 3-Oxo-OPC8-CoA (R07891, EC 2.3.1.16). Catalysed by acetyl-CoA acyltransferase: fadA (BMQ_5006).
* 3-Oxo-OPC6-CoA => OPC4-CoA. OPC4-CoA + Acetyl-CoA <=> CoA + 3-Oxo-OPC6-CoA (R07895, EC 2.3.1.16). Catalysed by acetyl-CoA acyltransferase: fadA.
* 3-Oxo-OPC4-CoA => (+)-7-Isojasmonic acid CoA. (+)-7-Isojasmonic acid CoA + Acetyl-CoA <=> CoA + 3-Oxo-OPC4-CoA (R07899, EC 2.3.1.16). Catalysed by acetyl-CoA acyltransferase: fadA.
